Chorismate biosynthesis in Bradyrhizobium betae

Class: Metabolic intermediate biosynthesis. Proteins placed by automatic annotation (unreviewed entries).

Sub-pathway: chorismate from D-erythrose 4-phosphate and phosphoenolpyruvate
Step 1 of 7: 3-deoxy-7-phosphoheptulonate synthase (EC 2.5.1.54). Genes: B5V03_23185 (A0A4Q1UZB1)
  D-erythrose 4-phosphate + phosphoenolpyruvate + H2O = 7-phospho-2-dehydro-3-deoxy-D-arabino-heptonate + phosphate [RHEA:14717]
Step 2 of 7: 3-dehydroquinate synthase (EC 4.2.3.4). Genes: aroB (B5V03_29705, A0A4Q1UST7)
  7-phospho-2-dehydro-3-deoxy-D-arabino-heptonate = 3-dehydroquinate + phosphate [RHEA:21968]
Step 3 of 7: 3-dehydroquinate dehydratase (EC 4.2.1.10). Genes: aroQ (B5V03_32655, A0A4Q1ULJ2), aroQ (B5V03_38120, A0A4Q1ULW8), aroQ (B5V03_25035, A0A4Q1UT09)
  3-dehydroquinate = 3-dehydroshikimate + H2O [RHEA:21096]
Step 4 of 7: shikimate dehydrogenase (NADP(+)) (EC 1.1.1.25). Genes: aroE (B5V03_32630, A0A4Q1UM34), aroE (B5V03_32625, A0A4Q1UQJ1), aroE (B5V03_29200, A0A4Q1UU86), aroE (B5V03_02915, A0A4Q1VN03)
  shikimate + NADP(+) = 3-dehydroshikimate + NADPH + H(+) [RHEA:17737]
Step 5 of 7: shikimate kinase (EC 2.7.1.71). Genes: aroK (B5V03_29115, A0A4Q1UR32), aroK (B5V03_29710, A0A4Q1UUG7)
  shikimate + ATP = 3-phosphoshikimate + ADP + H(+) [RHEA:13121]
Step 6 of 7: 3-phosphoshikimate 1-carboxyvinyltransferase (EC 2.5.1.19). Genes: aroA (B5V03_11920, A0A4Q1VBM9)
  3-phosphoshikimate + phosphoenolpyruvate = 5-O-(1-carboxyvinyl)-3-phosphoshikimate + phosphate [RHEA:21256]
Step 7 of 7: chorismate synthase (EC 4.2.3.5). Genes: aroC (B5V03_27880, A0A4Q1UUJ0)
  5-O-(1-carboxyvinyl)-3-phosphoshikimate = chorismate + phosphate [RHEA:21020]
